Phytohormone action > auxin > conjugation and degradation
Physcomitrium patens, MapMan bin assignment (MapMan store resource 542)

Identifier: 11.2.3
Parent bin: Phytohormone action > auxin
Child terms with annotated genes: Phytohormone action > auxin > conjugation and degradation > indole-3-acetic acid carboxyl methyltransferase (MES17) (3)

Phytohormone action > auxin > conjugation and degradation > indole-3-acetic acid carboxyl methyltransferase (MES17) (3):
pp3c14_25670v3.1, pp3c17_17940v3.1, pp3c1_42760v3.1
